# Biosynthesis of various siderophores - Pantoea anthophila
KEGG pathway pano00975
Organism: Pantoea anthophila (Prokaryotes > Bacteria > Enterobacteria > Pantoea)
Derived from the reference map by orthology, which does not show that the pathway is active here.
Only part of this genome's gene assignments is listed here.
Class: Metabolism > Biosynthesis of other secondary metabolites

[Reactions]
- Links L-Aspartate 4-semialdehyde and L-2,4-Diaminobutanoate. L-Glutamate + L-Aspartate 4-semialdehyde <=> 2-Oxoglutarate + L-2,4-Diaminobutanoate (R06977, EC 2.6.1.76). Catalysed by diaminobutyrate-2-oxoglutarate transaminase: OJ965_01580.
- Links L-2,4-Diaminobutanoate and 1,3-Diaminopropane. L-2,4-Diaminobutanoate <=> 1,3-Diaminopropane + CO2 (R07650, EC 4.1.1.86). Catalysed by L-2,4-diaminobutyrate decarboxylase: OJ965_01155, OJ965_01585.
- Cadaverine + FADH2 + Oxygen <=> N-Hydroxycadaverine + FAD + H2O (R13598, EC 1.14.13.-). Catalysed by putrescine/cadaverine/1,3-diaminopropane N-hydroxylase: OJ965_01150.
